Organism: Aspergillus felis. Proteins placed by automatic annotation (unreviewed entries).

Sub-pathway: NAD(+) from nicotinamide D-ribonucleotide
Step 1 of 1: nicotinamide-nucleotide adenylyltransferase (EC 2.7.7.1). Genes: CNMCM7691_009762 (A0A8H6PT66)
  beta-nicotinamide D-ribonucleotide + ATP + H(+) = diphosphate + NAD(+) [RHEA:21360]

Sub-pathway: nicotinate D-ribonucleotide from nicotinate
Step 1 of 1: nicotinate phosphoribosyltransferase (EC 6.3.4.21). Genes: CNMCM7691_004914 (A0A8H6UZ40)
  5-phospho-alpha-D-ribose 1-diphosphate + nicotinate + ATP + H2O = nicotinate beta-D-ribonucleotide + ADP + phosphate + diphosphate [RHEA:36163]

Sub-pathway: quinolinate from L-kynurenine
Step 1 of 3: kynurenine 3-monooxygenase (EC 1.14.13.9). Genes: BNA4 (CNMCM7691_000393, A0A8H6QL44)
  L-kynurenine + NADPH + O2 + H(+) = 3-hydroxy-L-kynurenine + NADP(+) + H2O [RHEA:20545]
Step 2 of 3: kynureninase (EC 3.7.1.3). Genes: BNA5 (CNMCM7691_003556, A0A8H6QJQ5), BNA5 (CNMCM7691_002725, A0A8H6R1I0)
  L-kynurenine + H2O = anthranilate + L-alanine + H(+) [RHEA:16813]
  3-hydroxy-L-kynurenine + H2O = 3-hydroxyanthranilate + L-alanine + H(+) [RHEA:25143]
Step 3 of 3: 3-hydroxyanthranilate 3,4-dioxygenase (EC 1.13.11.6). Genes: BNA1 (CNMCM7691_006184, A0A8H6QQC4), BNA1 (CNMCM7691_003089, A0A8H6QQU6)
  3-hydroxyanthranilate + O2 = (2Z,4Z)-2-amino-3-carboxymuconate 6-semialdehyde [RHEA:17953]

Sub-pathway: nicotinate D-ribonucleotide from quinolinate
Step 1 of 1: nicotinate-nucleotide diphosphorylase (carboxylating) (EC 2.4.2.19). Genes: CNMCM7691_004115 (A0A8H6V1B2)
  nicotinate beta-D-ribonucleotide + CO2 + diphosphate = quinolinate + 5-phospho-alpha-D-ribose 1-diphosphate + 2 H(+) [RHEA:12733]

Sub-pathway: deamido-NAD(+) from nicotinate D-ribonucleotide
Step 1 of 1: nicotinate-nucleotide adenylyltransferase (EC 2.7.7.18); nicotinamide-nucleotide adenylyltransferase (EC 2.7.7.1). Genes: CNMCM7691_008425 (A0A8H6PYT9)
  nicotinate beta-D-ribonucleotide + ATP + H(+) = deamido-NAD(+) + diphosphate [RHEA:22860]
  beta-nicotinamide D-ribonucleotide + ATP + H(+) = diphosphate + NAD(+) [RHEA:21360]

Sub-pathway: NAD(+) from deamido-NAD(+) (L-Gln route)
Step 1 of 1: NAD(+) synthase (glutamine-hydrolyzing) (EC 6.3.5.1). Genes: CNMCM7691_007546 (A0A8H6QTV5)
  deamido-NAD(+) + L-glutamine + ATP + H2O = L-glutamate + AMP + diphosphate + NAD(+) + H(+) [RHEA:24384]

Pathway: NAD(+) biosynthesis (cofactor biosynthesis) in Aspergillus felis.
